UDP-N-acetyl-alpha-D-glucosamine biosynthesis in Weissella kandleri

Class: Nucleotide-sugar biosynthesis. Proteins placed by automatic annotation (unreviewed entries).

Sub-pathway: UDP-N-acetyl-alpha-D-glucosamine from N-acetyl-alpha-D-glucosamine 1-phosphate
Step 1 of 1: UDP-N-acetylglucosamine diphosphorylase (EC 2.7.7.23); glucosamine-1-phosphate N-acetyltransferase (EC 2.3.1.157). Genes: glmU (IV73_GL000507, A0A0R2JDA6)
  N-acetyl-alpha-D-glucosamine 1-phosphate + UTP + H(+) = UDP-N-acetyl-alpha-D-glucosamine + diphosphate [RHEA:13509]
  alpha-D-glucosamine 1-phosphate + acetyl-CoA = N-acetyl-alpha-D-glucosamine 1-phosphate + CoA + H(+) [RHEA:13725]
